A KEGG organism pathway
Organism: Thermoanaerobacter mathranii (Prokaryotes > Bacteria > Clostridia > Thermoanaerobacter)
Genes are placed on KEGG's reference pathway by orthology. The organism may not use every step.

Genes:
  Tmath_0189: Glycosyl transferase, family 4, conserved region [K02851; EC 2.7.8.33, 2.7.8.35]

The pathway described above: O-Antigen repeat unit biosynthesis - Thermoanaerobacter mathranii
KEGG pathway tmt00542
Class: Metabolism > Glycan biosynthesis and metabolism

O-antigen is a repetitive glycan polymer synthesized as the most variable part in the lipopolysaccharide (LPS) biosynthesis (map00541). Structural diversity of O-antigen repeat units results from genetic diversity as summarized here for completely sequenced Escherichia coli genomes, many of which are for pathogenic strains.
